Tricarboxylic acid cycle in Rodentibacter rarus

Class: Carbohydrate metabolism. Proteins placed by automatic annotation (unreviewed entries).

Sub-pathway: (S)-malate from fumarate
Step 1 of 1: fumarate hydratase (EC 4.2.1.2). Genes: fumC (BKK50_02075, A0A1V3IQZ7)
  (S)-malate = fumarate + H2O [RHEA:12460]

Sub-pathway: isocitrate from oxaloacetate
Step 1 of 2: citrate synthase (unknown stereospecificity) (EC 2.3.3.16); citrate (Si)-synthase (EC 2.3.3.1). Genes: BKK50_02105 (A0A1V3IRT7)
  oxaloacetate + acetyl-CoA + H2O = citrate + CoA + H(+) [RHEA:16845]
Step 2 of 2: aconitate hydratase (EC 4.2.1.3); 2-methylisocitrate dehydratase (EC 4.2.1.99). Genes: BKK50_02100 (A0A1V3IQT5)
  citrate = D-threo-isocitrate [RHEA:10336]
  (2S,3R)-3-hydroxybutane-1,2,3-tricarboxylate = 2-methyl-cis-aconitate + H2O [RHEA:17941]

Sub-pathway: succinate from succinyl-CoA (ligase route)
Step 1 of 1: succinate--CoA ligase (ADP-forming) (EC 6.2.1.5); succinate--CoA ligase (GDP-forming) (EC 6.2.1.4). Genes: sucD (BKK50_07865, A0A1V3IKB4), sucC (BKK50_07870, A0A1V3IKQ6)
  succinate + ATP + CoA = succinyl-CoA + ADP + phosphate [RHEA:17661]
  GTP + succinate + CoA = succinyl-CoA + GDP + phosphate [RHEA:22120]
